Organism: Desulfurella acetivorans A63, genome GCA_000517565.1 (Campylobacterota); 10 of 21 orthologous groups of one pathway present.

- TufA, Translation elongation factor EF-Tu, a GTPase (COG0050): DESACE_01760 (AHF96672.1, 396 aa), DESACE_01830 (AHF96685.1, 396 aa)
- Pth, Peptidyl-tRNA hydrolase (COG0193; EC 3.1.1.29): DESACE_00525 (AHF96505.1, 190 aa)
  an N-acyl-L-alpha-aminoacyl-tRNA + H2O = an N-acyl-L-amino acid + a tRNA + H(+)
- PrfA, Protein chain release factor RF1 (COG0216): DESACE_07575 (AHF97393.1, 353 aa)
- Efp, Translation elongation factor P (EF-P)/translation initiation factor 5A (eIF-5A) (COG0231): DESACE_07535 (AHF97389.1, 187 aa)
- Tsf, Translation elongation factor EF-Ts (COG0264): DESACE_05335 (AHF97126.1, 198 aa)
- InfC, Translation initiation factor IF-3 (COG0290): DESACE_02295 (AHF96768.1, 135 aa)
- InfA, Translation initiation factor IF-1 (COG0361): DESACE_01955 (AHF96710.1, 72 aa)
- FusA, Translation elongation factor EF-G, a GTPase (COG0480): DESACE_01825 (AHF96684.1, 690 aa), DESACE_06450 (AHF97254.1, 664 aa)
- InfB, Translation initiation factor IF-2, a GTPase (COG0532): DESACE_04580 (AHF97034.1, 704 aa)
- GCD2, Translation initiation factor 2B subunit, eIF-2B alpha/beta/delta family (COG1184): DESACE_02910 (AHF97792.1, 253 aa)
Not found in this genome: SUI1 (COG0023), SUI2 (COG1093), PrfB (COG1186), eRF1 (COG1503), GCD7 (COG1601), TIF6 (COG1976), EFB1 (COG2092), SelB (COG3276), PrfC (COG4108), TEF1 (COG5256), GCD11 (COG5257)

Pathway or system: Translation factors.
